# Tyrosine metabolism - Phocaeicola salanitronis
KEGG pathway bsa00350
Organism: Phocaeicola salanitronis (Prokaryotes > Bacteria > Bacteroidota > Phocaeicola)
Genes are placed on KEGG's reference pathway by orthology. The organism may not use every step.
Class: Metabolism > Amino acid metabolism

Reactions
* L-Tyrosine <=> 3-(4-Hydroxyphenyl)pyruvate. L-Tyrosine + 2-Oxoglutarate <=> 3-(4-Hydroxyphenyl)pyruvate + L-Glutamate (R00734, EC 2.6.1.1, 2.6.1.9). Catalysed by aspartate aminotransferase: Bacsa_0923, Bacsa_3288; histidinol-phosphate aminotransferase: Bacsa_1547.
